Organism: Origma solitaria. Proteins placed by automatic annotation (unreviewed entries).

Member: glucosylceramidase (EC 3.2.1.45); galactosylceramidase (EC 3.2.1.46). Genes: Gba_1 (ORISOL_R13667, A0A7K6DJ78)
  cholesteryl 3-beta-D-glucoside + H2O = cholesterol + D-glucose [RHEA:11956]
  a beta-D-glucosyl-(1<->1')-N-acylsphing-4-enine + cholesterol = cholesteryl 3-beta-D-glucoside + an N-acylsphing-4-enine [RHEA:58264]
  a beta-D-glucosyl-(1<->1')-N-acylsphing-4-enine + H2O = an N-acylsphing-4-enine + D-glucose [RHEA:13269]
  beta-D-glucosyl-N-(9Z-octadecenoyl)-sphing-4E-enine + cholesterol = N-(9Z-octadecenoyl)-sphing-4-enine + cholesteryl 3-beta-D-glucoside [RHEA:58324]
  a beta-D-galactosyl-(1<->1')-N-acylsphing-4-enine + cholesterol = cholesteryl 3-beta-D-galactoside + an N-acylsphing-4-enine [RHEA:70235]
  a beta-D-galactosyl-(1<->1')-N-acylsphing-4-enine + H2O = D-galactose + an N-acylsphing-4-enine [RHEA:14297]
  1-(beta-D-galactosyl)-N-dodecanoylsphing-4-enine + cholesterol = cholesteryl 3-beta-D-galactoside + N-dodecanoylsphing-4-enine [RHEA:70255]
  a beta-D-xylosyl-(1<->1')-N-acylsphing-4-enine + cholesterol = cholesteryl 3-beta-D-xyloside + an N-acylsphing-4-enine [RHEA:70239]
  beta-D-glucosyl-N-octanoylsphing-4E-enine + cholesterol = N-octanoylsphing-4-enine + cholesteryl 3-beta-D-glucoside [RHEA:70303]
  beta-D-glucosyl-(1<->1')-N-(15Z-tetracosenoyl)-sphing-4-enine + cholesterol = N-(15Z-tetracosenoyl)-sphing-4-enine + cholesteryl 3-beta-D-glucoside [RHEA:70315]
  beta-D-glucosyl-N-dodecanoylsphing-4-enine + cholesterol = N-dodecanoylsphing-4-enine + cholesteryl 3-beta-D-glucoside [RHEA:70307]
  beta-D-xylosyl-(1<->1')-N-(9Z-octadecenoyl)-sphing-4-enine + cholesterol = cholesteryl 3-beta-D-xyloside + N-(9Z-octadecenoyl)-sphing-4-enine [RHEA:70251]
  beta-D-glucosyl-(1<->1)-N-octadecanoylsphing-4-enine + cholesterol = cholesteryl 3-beta-D-glucoside + N-octadecanoylsphing-4-enine [RHEA:70311]
Member: glucosylceramidase (EC 3.2.1.45); galactosylceramidase (EC 3.2.1.46). Genes: Gba_3 (ORISOL_R13671, A0A7K6DL17)
  a beta-D-glucosyl-(1<->1')-N-acylsphing-4-enine + H2O = an N-acylsphing-4-enine + D-glucose [RHEA:13269]
  cholesteryl 3-beta-D-glucoside + H2O = cholesterol + D-glucose [RHEA:11956]
  a beta-D-glucosyl-(1<->1')-N-acylsphing-4-enine + cholesterol = cholesteryl 3-beta-D-glucoside + an N-acylsphing-4-enine [RHEA:58264]
  a beta-D-galactosyl-(1<->1')-N-acylsphing-4-enine + H2O = D-galactose + an N-acylsphing-4-enine [RHEA:14297]
  1-(beta-D-galactosyl)-N-dodecanoylsphing-4-enine + cholesterol = cholesteryl 3-beta-D-galactoside + N-dodecanoylsphing-4-enine [RHEA:70255]
  beta-D-glucosyl-N-(9Z-octadecenoyl)-sphing-4E-enine + cholesterol = N-(9Z-octadecenoyl)-sphing-4-enine + cholesteryl 3-beta-D-glucoside [RHEA:58324]
  a beta-D-galactosyl-(1<->1')-N-acylsphing-4-enine + cholesterol = cholesteryl 3-beta-D-galactoside + an N-acylsphing-4-enine [RHEA:70235]
  beta-D-glucosyl-N-dodecanoylsphing-4-enine + cholesterol = N-dodecanoylsphing-4-enine + cholesteryl 3-beta-D-glucoside [RHEA:70307]
  beta-D-glucosyl-N-octanoylsphing-4E-enine + cholesterol = N-octanoylsphing-4-enine + cholesteryl 3-beta-D-glucoside [RHEA:70303]
  beta-D-glucosyl-(1<->1')-N-(15Z-tetracosenoyl)-sphing-4-enine + cholesterol = N-(15Z-tetracosenoyl)-sphing-4-enine + cholesteryl 3-beta-D-glucoside [RHEA:70315]
  a beta-D-xylosyl-(1<->1')-N-acylsphing-4-enine + cholesterol = cholesteryl 3-beta-D-xyloside + an N-acylsphing-4-enine [RHEA:70239]
  beta-D-glucosyl-(1<->1)-N-octadecanoylsphing-4-enine + cholesterol = cholesteryl 3-beta-D-glucoside + N-octadecanoylsphing-4-enine [RHEA:70311]
  beta-D-xylosyl-(1<->1')-N-(9Z-octadecenoyl)-sphing-4-enine + cholesterol = cholesteryl 3-beta-D-xyloside + N-(9Z-octadecenoyl)-sphing-4-enine [RHEA:70251]
Member: glucosylceramidase (EC 3.2.1.45); galactosylceramidase (EC 3.2.1.46). Genes: Gba_0 (ORISOL_R13666, A0A7K6DJK9)
  a beta-D-glucosyl-(1<->1')-N-acylsphing-4-enine + H2O = an N-acylsphing-4-enine + D-glucose [RHEA:13269]
  a beta-D-galactosyl-(1<->1')-N-acylsphing-4-enine + H2O = D-galactose + an N-acylsphing-4-enine [RHEA:14297]
  a beta-D-glucosyl-(1<->1')-N-acylsphing-4-enine + cholesterol = cholesteryl 3-beta-D-glucoside + an N-acylsphing-4-enine [RHEA:58264]
  cholesteryl 3-beta-D-glucoside + H2O = cholesterol + D-glucose [RHEA:11956]
  1-(beta-D-galactosyl)-N-dodecanoylsphing-4-enine + cholesterol = cholesteryl 3-beta-D-galactoside + N-dodecanoylsphing-4-enine [RHEA:70255]
  beta-D-glucosyl-N-(9Z-octadecenoyl)-sphing-4E-enine + cholesterol = N-(9Z-octadecenoyl)-sphing-4-enine + cholesteryl 3-beta-D-glucoside [RHEA:58324]
  a beta-D-galactosyl-(1<->1')-N-acylsphing-4-enine + cholesterol = cholesteryl 3-beta-D-galactoside + an N-acylsphing-4-enine [RHEA:70235]
  a beta-D-xylosyl-(1<->1')-N-acylsphing-4-enine + cholesterol = cholesteryl 3-beta-D-xyloside + an N-acylsphing-4-enine [RHEA:70239]
  beta-D-glucosyl-N-dodecanoylsphing-4-enine + cholesterol = N-dodecanoylsphing-4-enine + cholesteryl 3-beta-D-glucoside [RHEA:70307]
  beta-D-glucosyl-N-octanoylsphing-4E-enine + cholesterol = N-octanoylsphing-4-enine + cholesteryl 3-beta-D-glucoside [RHEA:70303]
  beta-D-glucosyl-(1<->1')-N-(15Z-tetracosenoyl)-sphing-4-enine + cholesterol = N-(15Z-tetracosenoyl)-sphing-4-enine + cholesteryl 3-beta-D-glucoside [RHEA:70315]
  beta-D-xylosyl-(1<->1')-N-(9Z-octadecenoyl)-sphing-4-enine + cholesterol = cholesteryl 3-beta-D-xyloside + N-(9Z-octadecenoyl)-sphing-4-enine [RHEA:70251]
  beta-D-glucosyl-(1<->1)-N-octadecanoylsphing-4-enine + cholesterol = cholesteryl 3-beta-D-glucoside + N-octadecanoylsphing-4-enine [RHEA:70311]
Member: adrenodoxin-NADP(+) reductase (EC 1.18.1.6). Genes: Fdxr (ORISOL_R09121, A0A7K6D3Q8)
  2 reduced [adrenodoxin] + NADP(+) + H(+) = 2 oxidized [adrenodoxin] + NADPH [RHEA:42312]
Member: galactosylceramidase (EC 3.2.1.46); glucosylceramidase (EC 3.2.1.45). Genes: Gba_2 (ORISOL_R13668, A0A7K6DJ90)
  a beta-D-glucosyl-(1<->1')-N-acylsphing-4-enine + cholesterol = cholesteryl 3-beta-D-glucoside + an N-acylsphing-4-enine [RHEA:58264]
  a beta-D-galactosyl-(1<->1')-N-acylsphing-4-enine + H2O = D-galactose + an N-acylsphing-4-enine [RHEA:14297]
  cholesteryl 3-beta-D-glucoside + H2O = cholesterol + D-glucose [RHEA:11956]
  beta-D-glucosyl-N-(9Z-octadecenoyl)-sphing-4E-enine + cholesterol = N-(9Z-octadecenoyl)-sphing-4-enine + cholesteryl 3-beta-D-glucoside [RHEA:58324]
  1-(beta-D-galactosyl)-N-dodecanoylsphing-4-enine + cholesterol = cholesteryl 3-beta-D-galactoside + N-dodecanoylsphing-4-enine [RHEA:70255]
  a beta-D-glucosyl-(1<->1')-N-acylsphing-4-enine + H2O = an N-acylsphing-4-enine + D-glucose [RHEA:13269]
  a beta-D-galactosyl-(1<->1')-N-acylsphing-4-enine + cholesterol = cholesteryl 3-beta-D-galactoside + an N-acylsphing-4-enine [RHEA:70235]
  a beta-D-xylosyl-(1<->1')-N-acylsphing-4-enine + cholesterol = cholesteryl 3-beta-D-xyloside + an N-acylsphing-4-enine [RHEA:70239]
  beta-D-glucosyl-N-octanoylsphing-4E-enine + cholesterol = N-octanoylsphing-4-enine + cholesteryl 3-beta-D-glucoside [RHEA:70303]
  beta-D-glucosyl-(1<->1')-N-(15Z-tetracosenoyl)-sphing-4-enine + cholesterol = N-(15Z-tetracosenoyl)-sphing-4-enine + cholesteryl 3-beta-D-glucoside [RHEA:70315]
  beta-D-glucosyl-(1<->1)-N-octadecanoylsphing-4-enine + cholesterol = cholesteryl 3-beta-D-glucoside + N-octadecanoylsphing-4-enine [RHEA:70311]
  beta-D-glucosyl-N-dodecanoylsphing-4-enine + cholesterol = N-dodecanoylsphing-4-enine + cholesteryl 3-beta-D-glucoside [RHEA:70307]
  beta-D-xylosyl-(1<->1')-N-(9Z-octadecenoyl)-sphing-4-enine + cholesterol = cholesteryl 3-beta-D-xyloside + N-(9Z-octadecenoyl)-sphing-4-enine [RHEA:70251]
Member: galactosylceramidase (EC 3.2.1.46); glucosylceramidase (EC 3.2.1.45). Genes: Gba_4 (ORISOL_R13672, A0A7K6DJG3)
  a beta-D-galactosyl-(1<->1')-N-acylsphing-4-enine + cholesterol = cholesteryl 3-beta-D-galactoside + an N-acylsphing-4-enine [RHEA:70235]
  a beta-D-galactosyl-(1<->1')-N-acylsphing-4-enine + H2O = D-galactose + an N-acylsphing-4-enine [RHEA:14297]
  cholesteryl 3-beta-D-glucoside + H2O = cholesterol + D-glucose [RHEA:11956]
  a beta-D-glucosyl-(1<->1')-N-acylsphing-4-enine + H2O = an N-acylsphing-4-enine + D-glucose [RHEA:13269]
  a beta-D-glucosyl-(1<->1')-N-acylsphing-4-enine + cholesterol = cholesteryl 3-beta-D-glucoside + an N-acylsphing-4-enine [RHEA:58264]
  1-(beta-D-galactosyl)-N-dodecanoylsphing-4-enine + cholesterol = cholesteryl 3-beta-D-galactoside + N-dodecanoylsphing-4-enine [RHEA:70255]
  beta-D-glucosyl-N-(9Z-octadecenoyl)-sphing-4E-enine + cholesterol = N-(9Z-octadecenoyl)-sphing-4-enine + cholesteryl 3-beta-D-glucoside [RHEA:58324]
  beta-D-glucosyl-(1<->1)-N-octadecanoylsphing-4-enine + cholesterol = cholesteryl 3-beta-D-glucoside + N-octadecanoylsphing-4-enine [RHEA:70311]
  beta-D-xylosyl-(1<->1')-N-(9Z-octadecenoyl)-sphing-4-enine + cholesterol = cholesteryl 3-beta-D-xyloside + N-(9Z-octadecenoyl)-sphing-4-enine [RHEA:70251]
  beta-D-glucosyl-N-octanoylsphing-4E-enine + cholesterol = N-octanoylsphing-4-enine + cholesteryl 3-beta-D-glucoside [RHEA:70303]
  beta-D-glucosyl-(1<->1')-N-(15Z-tetracosenoyl)-sphing-4-enine + cholesterol = N-(15Z-tetracosenoyl)-sphing-4-enine + cholesteryl 3-beta-D-glucoside [RHEA:70315]
  beta-D-glucosyl-N-dodecanoylsphing-4-enine + cholesterol = N-dodecanoylsphing-4-enine + cholesteryl 3-beta-D-glucoside [RHEA:70307]
  a beta-D-xylosyl-(1<->1')-N-acylsphing-4-enine + cholesterol = cholesteryl 3-beta-D-xyloside + an N-acylsphing-4-enine [RHEA:70239]
Other members. Genes: Star (ORISOL_R09324, A0A7K6DLX1)

Pathway: cholesterol metabolism (steroid metabolism) in Origma solitaria.
